Nitrogen metabolism in Nonomuraea maritima CGMCC 4 5681
Subsystem of EMBL GEMs Nonomuraea maritima CGMCC 4 5681, a genome-scale metabolic model of Nonomuraea maritima CGMCC 4 5681. It holds 9 reactions and 13 genes.
The model file names no subsystems; reactions are grouped by the subsystem or pathway that their identifiers have in BiGG, VMH, KEGG or MetaCyc, so a group may be only a fragment of its pathway.

1. Allantoinase, EC 3.5.2.5
   Allantoin + H2O -> Allantoate + H+  (cytosol)
   Genes: WP_090762358.1 or WP_090764947.1 or WP_090771866.1

2. Carbamate kinase, EC 2.7.2.2
   ATP + CO2 + Ammonium <-> ADP + Carbamoyl phosphate + 2 H+  (cytosol)
   Genes: WP_090771903.1

3. Cyanate aminohydrolase, EC 4.2.1.104
   Cyanate + 3 H+ + Bicarbonate -> 2 CO2 + Ammonium  (cytosol)
   Genes: WP_090772454.1

4. GLYCL 2, EC 2.1.2.10
   CO2 + 5,10-Methylenetetrahydrofolate + NADH + Ammonium -> Glycine + NAD+ + 5,6,7,8-Tetrahydrofolate  (cytosol)
   Genes: WP_090762826.1

5. Carboxylic acid dissociation
   CO2 + H2O <-> Carbonic acid  (cytosol)
   Genes: WP_090767607.1

6. Nitric oxide dioxygenase, EC 1.14.12.17
   NADH + 2 Nitric oxide + 2 O2 -> H+ + NAD+ + 2 Nitrate  (cytosol)
   Genes: WP_090765132.1

7. Nitrite reductase (NADH)
   4 H+ + 3 NADH + Nitrite -> H2O + 3 NAD+ + Ammonium hydroxide  (cytosol)
   Genes: (WP_090765029.1 and WP_090767402.1) or (WP_090767405.1 and WP_090767408.1 and WP_090768161.1)

8. Nitrite reductase (NADPH), EC 1.7.1.4
   4 H+ + 3 NADPH + Nitrite -> H2O + 3 NADP+ + Ammonium hydroxide  (cytosol)
   Genes: (WP_090765029.1 and WP_090767402.1) or (WP_090767405.1 and WP_090767408.1 and WP_090768161.1)

9. Ureidoglycolate hydrolase, EC 3.5.3.19
   2 H+ + H2O + (-)-Ureidoglycolate -> CO2 + Glyoxylate + 2 Ammonium  (cytosol)

Genes: WP_090762358.1, WP_090764947.1, WP_090771866.1, WP_090771903.1, WP_090772454.1, WP_090762826.1, WP_090767607.1, WP_090765132.1, WP_090765029.1, WP_090767402.1, WP_090767405.1, WP_090767408.1, WP_090768161.1